Pathway: Autophagy - other - Fusarium venenatum
KEGG pathway fvn04136
Organism: Fusarium venenatum (Eukaryotes > Fungi > Ascomycetes > Sordariomycetes)
The steps and any description are KEGG's general ones. This genome's genes are matched to them by orthology.
Class: Cellular Processes > Transport and catabolism

## Interactions and regulation (reference wiring, genes placed by orthology)
* FVRRES_05342 [RAPTOR] binds FVRRES_04640 [MTOR].
* FVRRES_04640 [MTOR] binds FVRRES_03693 [MLST8].
* The complex of FVRRES_05342 [RAPTOR] + FVRRES_04640 [MTOR] + FVRRES_03693 [MLST8] inhibits the complex of FVRRES_08530 [ULK2] + FVRRES_05100 [ATG13] + FVRRES_00543 [ATG11] + FVRRES_11694 [ATG101] by phosphorylation.
* The complex of FVRRES_05342 [RAPTOR] + FVRRES_04640 [MTOR] + FVRRES_03693 [MLST8] activates FVRRES_12903 [IGBP1].
* FVRRES_12903 [IGBP1] activates FVRRES_12886 [PPP2C].
* FVRRES_12886 [PPP2C] inhibits the complex of FVRRES_08530 [ULK2] + FVRRES_05100 [ATG13] + FVRRES_00543 [ATG11] + FVRRES_11694 [ATG101] by dephosphorylation.
* FVRRES_08530 [ULK2] activates FVRRES_05100 [ATG13].
* FVRRES_05100 [ATG13] binds FVRRES_11694 [ATG101] and FVRRES_00543 [ATG11].
* FVRRES_00543 [ATG11] binds FVRRES_11694 [ATG101].
* FVRRES_05130 [PIK3C3] activates 1-Phosphatidyl-D-myo-inositol by phosphorylation.
* FVRRES_00789 [ATG10L] activates FVRRES_13464 [ATG12].
* FVRRES_03469 [ATG5] binds FVRRES_13464 [ATG12].
* The complex of FVRRES_13464 [ATG12] + FVRRES_03469 [ATG5] indirectly activates FVRRES_10097 [GABARAP].
* The complex of FVRRES_13464 [ATG12] + FVRRES_03469 [ATG5] activates FVRRES_05571 [ATG3].
* FVRRES_05571 [ATG3] activates FVRRES_10097 [GABARAP].
* FVRRES_12837 [ATG4] activates FVRRES_10097 [GABARAP].
* FVRRES_12837 [ATG4] inhibits the complex of FVRRES_10097 [GABARAP] + Phosphatidylethanolamine.
* FVRRES_03666 [ATG7] activates FVRRES_13464 [ATG12] and FVRRES_10097 [GABARAP].

## Genes
* FVRRES_05342: uncharacterized protein [K07204]
* FVRRES_04640: uncharacterized protein [K07203; EC 2.7.11.1]
* FVRRES_03693: uncharacterized protein [K08266]
* FVRRES_08530: uncharacterized protein [K08269; EC 2.7.11.1]
* FVRRES_05100: uncharacterized protein [K08331]
* FVRRES_11694: uncharacterized protein [K19730]
* FVRRES_00543: uncharacterized protein [K08330]
* FVRRES_12903: uncharacterized protein [K17606]
* FVRRES_12886: uncharacterized protein [K04382; EC 3.1.3.16]
* FVRRES_12846: uncharacterized protein [K17907]
* FVRRES_03733: uncharacterized protein [K17906]
* FVRRES_07378: uncharacterized protein [K17908]
* FVRRES_00866: uncharacterized protein [K08334]
* FVRRES_05130: uncharacterized protein [K00914; EC 2.7.1.137]
* FVRRES_08952: uncharacterized protein [K08333; EC 2.7.11.1]
* FVRRES_13464: uncharacterized protein [K08336]
* FVRRES_03469: uncharacterized protein [K08339]
* FVRRES_03666: uncharacterized protein [K08337]
* FVRRES_00789: uncharacterized protein [K17888]
* FVRRES_05571: uncharacterized protein [K08343]
* FVRRES_10097: uncharacterized protein [K08341]
* FVRRES_12837: uncharacterized protein [K08342; EC 3.4.22.-]
